DNA replication in Christiangramia flava JLT2011

Class: Genetic information processing. Proteins placed by automatic annotation (unreviewed entries).

Member: ribonucleoside-diphosphate reductase (EC 1.17.4.1). Genes: GRFL_1576 (A0A1L7I3W4)
  a 2'-deoxyribonucleoside 5'-diphosphate + [thioredoxin]-disulfide + H2O = a ribonucleoside 5'-diphosphate + [thioredoxin]-dithiol [RHEA:23252]
Other members. Genes: GRFL_1577 (A0A1L7I3Z7)
